Pathway: Pentose and glucuronate interconversions - Thermodesulfobacterium sp. TA1
KEGG pathway thet00040
Organism: Thermodesulfobacterium sp. TA1 (Prokaryotes > Bacteria > Thermodesulfobacteriota > Thermodesulfobacterium)
Projected from a reference pathway through KEGG orthologs, so not all of it need apply to this organism.
Class: Metabolism > Carbohydrate metabolism

## Reactions
UDP-glucose <=> UDP-glucuronate. UDP-glucose + H2O + 2 NAD+ <=> UDP-glucuronate + 2 NADH + 2 H+ (R00286, EC 1.1.1.22). Catalysed by UDPglucose 6-dehydrogenase: F1847_05205.
D-Glucose 1-phosphate => UDP-glucose. UTP + D-Glucose 1-phosphate <=> Diphosphate + UDP-glucose (R00289, EC 2.7.7.9). Catalysed by UTP--glucose-1-phosphate uridylyltransferase: F1847_05260.
D-Ribulose 5-phosphate <=> D-Xylulose 5-phosphate (R01529, EC 5.1.3.1). Catalysed by ribulose-phosphate 3-epimerase: F1847_08910.
D-Ribulose 1-phosphate <=> Glycerone phosphate + Glycolaldehyde (R12696, EC 4.1.2.17). Catalysed by L-fuculose-phosphate aldolase: F1847_06395.
